Acetyl-CoA biosynthesis in Longispora fulva

Class: Metabolic intermediate biosynthesis. Proteins placed by automatic annotation (unreviewed entries).

Sub-pathway: acetyl-CoA from acetate
Step 1 of 2: acetate kinase (EC 2.7.2.1). Genes: ackA (IW245_007134, A0A8J7KK48)
  acetate + ATP = acetyl phosphate + ADP [RHEA:11352]
Step 2 of 2: phosphate acetyltransferase (EC 2.3.1.8). Genes: IW245_007135 (A0A8J7GZ04)
  acetyl-CoA + phosphate = acetyl phosphate + CoA [RHEA:19521]
